L-leucine degradation in Aspergillus fischeri NRRL 181

Class: Amino-acid degradation. Proteins placed by automatic annotation (unreviewed entries).

Sub-pathway: (S)-3-hydroxy-3-methylglutaryl-CoA from 3-isovaleryl-CoA
Step 2 of 3: methylcrotonoyl-CoA carboxylase (EC 6.4.1.4). Genes: NFIA_078370 (A1DEU0)
  3-methylbut-2-enoyl-CoA + hydrogencarbonate + ATP = 3-methyl-(2E)-glutaconyl-CoA + ADP + phosphate + H(+) [RHEA:13589]

Not placed at a step:
Member: propionyl-CoA carboxylase (EC 6.4.1.3). Genes: NFIA_079690 (A1DF70)
  propanoyl-CoA + hydrogencarbonate + ATP = (S)-methylmalonyl-CoA + ADP + phosphate + H(+) [RHEA:23720]
  butanoyl-CoA + hydrogencarbonate + ATP = (2S)-ethylmalonyl-CoA + ADP + phosphate + H(+) [RHEA:59520]
